Adenosylcobalamin biosynthesis in Leptotrichia buccalis C-1013-b

Class: Cofactor biosynthesis. Proteins placed by automatic annotation (unreviewed entries).

Sub-pathway: cob(II)yrinate a,c-diamide from sirohydrochlorin (anaerobic route)
Step 6 of 10: cobalt-precorrin-5B (C(1))-methyltransferase (EC 2.1.1.195). Genes: cbiD (Lebu_0097, C7NCV8)
  Co-precorrin-5B + S-adenosyl-L-methionine = Co-precorrin-6A + S-adenosyl-L-homocysteine [RHEA:26285]
Step 10 of 10: cobyrinate a,c-diamide synthase (glutamine-hydrolyzing) (EC 6.3.5.11). Genes: cbiA (Lebu_0095, C7NCV6)
  cob(II)yrinate + 2 L-glutamine + 2 ATP + 2 H2O = cob(II)yrinate a,c diamide + 2 L-glutamate + 2 ADP + 2 phosphate + 2 H(+) [RHEA:26289]

Sub-pathway: adenosylcobalamin from cob(II)yrinate a,c-diamide
Step 2 of 7: corrinoid adenosyltransferase (EC 2.5.1.17). Genes: Lebu_1568 (C7NBA9)
  2 cob(II)yrinate a,c diamide + reduced [electron-transfer flavoprotein] + 2 ATP = 2 adenosylcob(III)yrinate a,c-diamide + 2 triphosphate + oxidized [electron-transfer flavoprotein] + 3 H(+) [RHEA:11528]
  2 cob(II)alamin + reduced [electron-transfer flavoprotein] + 2 ATP = 2 adenosylcob(III)alamin + 2 triphosphate + oxidized [electron-transfer flavoprotein] + 3 H(+) [RHEA:28671]
Step 5 of 7: adenosylcobinamide-phosphate guanylyltransferase (EC 2.7.7.62); adenosylcobinamide kinase (EC 2.7.1.156). Genes: Lebu_0472 (C7NEM2)
  adenosylcob(III)inamide phosphate + GTP + H(+) = adenosylcob(III)inamide-GDP + diphosphate [RHEA:22712]
  adenosylcob(III)inamide + ATP = adenosylcob(III)inamide phosphate + ADP + H(+) [RHEA:15769]
  adenosylcob(III)inamide + GTP = adenosylcob(III)inamide phosphate + GDP + H(+) [RHEA:15765]
Step 7 of 7: adenosylcobinamide-GDP ribazoletransferase (EC 2.7.8.26). Genes: cobS (Lebu_0053, C7NCR7)
  alpha-ribazole + adenosylcob(III)inamide-GDP = adenosylcob(III)alamin + GMP + H(+) [RHEA:16049]
  alpha-ribazole 5'-phosphate + adenosylcob(III)inamide-GDP = adenosylcob(III)alamin 5'-phosphate + GMP + H(+) [RHEA:23560]

Not placed at a step:
Other members. Genes: cobD (Lebu_0042, C7NCQ6), cobQ (Lebu_0043, C7NCQ7), cbiM (Lebu_0091, C7NCV2), cbiN (Lebu_0092, C7NCV3), Lebu_0096 (C7NCV7), Lebu_0100 (C7NCW0), Lebu_0108 (C7NCW8), Lebu_0268 (C7NDM6), Lebu_0408 (C7NEC8), Lebu_0415 (C7NEG7), Lebu_0508 (C7NEQ8)
